RNA processing > messenger ribonucleoparticle (mRNP) export > TREX/THO mRNP trafficking complex > mRNA export adaptor activities > mRNA-binding adaptor (ALY/Tho4)
Populus trichocarpa, MapMan bin assignment (PLAZA 5.0)

Identifier: 16.10.1.2.1
Parent bin: RNA processing > messenger ribonucleoparticle (mRNP) export > TREX/THO mRNP trafficking complex > mRNA export adaptor activities

Genes assigned to this bin (6):
- LOC18106285 (THO complex subunit 4B)
- LOC18106636 (THO complex subunit 4D)
- LOC7485720 (THO complex subunit 4A)
- LOC7489584 (THO complex subunit 4A)
- LOC7493558 (THO complex subunit 4D)
- Potri.008G052601
